Acetyl-CoA biosynthesis in Jeotgalibacillus malaysiensis

Class: Metabolic intermediate biosynthesis. Proteins placed by automatic annotation (unreviewed entries).

Sub-pathway: acetyl-CoA from acetate
Step 1 of 2: acetate kinase (EC 2.7.2.1). Genes: ackA (JMA_24470, A0A0B5AUR2)
  acetate + ATP = acetyl phosphate + ADP [RHEA:11352]
